L-homocysteine biosynthesis in Altericroceibacterium indicum

Class: Amino-acid biosynthesis. Proteins placed by automatic annotation (unreviewed entries).

Sub-pathway: L-homocysteine from S-adenosyl-L-homocysteine
Step 1 of 1: adenosylhomocysteinase (EC 3.13.2.1). Genes: ahcY (GRI39_05370, A0A845A8Y5)
  S-adenosyl-L-homocysteine + H2O = L-homocysteine + adenosine [RHEA:21708]
